Multi-process regulation > phosphoinositide signalling > phosphoinositide homeostasis > phosphatidylinositol 5-kinase activities > PIKfyve lipid kinase complex
Solanum tuberosum, MapMan bin assignment (Mercator4 v7, UniTato)

Identifier: 27.6.2.4.2
Parent bin: Multi-process regulation > phosphoinositide signalling > phosphoinositide homeostasis > phosphatidylinositol 5-kinase activities
Child terms with annotated genes: 27 > 6 > 2 > 4 > 2 > 1 (7); Multi-process regulation > phosphoinositide signalling > phosphoinositide homeostasis > phosphatidylinositol 5-kinase activities > PIKfyve lipid kinase complex > scaffold protein component *(VAC14) (2); 27 > 6 > 2 > 4 > 2 > 3 (1)

27 > 6 > 2 > 4 > 2 > 1 (7):
- Soltu.DM.03G037360
- Soltu.DM.04G002640
- Soltu.DM.05G004760
- Soltu.DM.06G019910
- Soltu.DM.07G006380
- Soltu.DM.11G010360
- Soltu.DM.12G008850

Multi-process regulation > phosphoinositide signalling > phosphoinositide homeostasis > phosphatidylinositol 5-kinase activities > PIKfyve lipid kinase complex > scaffold protein component *(VAC14) (2):
Soltu.DM.04G003380, Soltu.DM.05G012830

27 > 6 > 2 > 4 > 2 > 3 (1):
Soltu.DM.11G012520
